One subsystem of EMBL GEMs Gilliamella apicola wkB1, a genome-scale metabolic model of Gilliamella apicola wkB1: 13 reactions and 18 genes.
The model file names no subsystems; reactions are grouped by the subsystem or pathway that their identifiers have in BiGG, VMH, KEGG or MetaCyc, so a group may be only a fragment of its pathway.

1. Aspartate kinase, EC 2.7.2.4
   L-Aspartate + ATP <=> 4-Phospho-L-aspartate + ADP  (cytosol)
   Genes: thrA [WP_025314695_1] or lysC [WP_025316148_1]

2. Aspartate-semialdehyde dehydrogenase, EC 1.2.1.11
   L-Aspartate 4-semialdehyde + Nicotinamide adenine dinucleotide phosphate + Phosphate <=> 4-Phospho-L-aspartate + H+ + Nicotinamide adenine dinucleotide phosphate - reduced  (cytosol)
   Genes: GAPWK_RS09740 [WP_025316048_1] or asd [WP_025316790_1]

3. L-allo-threonine dehydrogenase, EC 1.1.1.381
   L-Allo-threonine + Nicotinamide adenine dinucleotide phosphate <=> L-2-Amino-3-oxobutanoate + H+ + Nicotinamide adenine dinucleotide phosphate - reduced  (cytosol)
   Genes: GAPWK_RS02370 [WP_025314693_1] or GAPWK_RS10510 [WP_025316187_1]

4. Homoserine dehydrogenase (NADPH), EC 1.1.1.3
   L-Homoserine + Nicotinamide adenine dinucleotide phosphate <=> L-Aspartate 4-semialdehyde + H+ + Nicotinamide adenine dinucleotide phosphate - reduced  (cytosol)
   Genes: thrA [WP_025314695_1]

5. Dihydrodipicolinate synthase
   L-Aspartate 4-semialdehyde + Pyruvate => 2,3-Dihydrodipicolinate + H+ + 2 H2O  (cytosol)
   Genes: dapA [WP_025315799_1] or GAPWK_RS12465 [WP_025316551_1]

6. Dihydrodipicolinate reductase (NADPH), EC 1.3.1.26
   2,3-Dihydrodipicolinate + H+ + Nicotinamide adenine dinucleotide phosphate - reduced => Nicotinamide adenine dinucleotide phosphate + 2,3,4,5-Tetrahydrodipicolinate  (cytosol)
   Genes: dapB [WP_025315232_1]

7. Tetrahydrodipicolinate succinylase, EC 2.3.1.117
   H2O + Succinyl-CoA + 2,3,4,5-Tetrahydrodipicolinate => Coenzyme A + N-Succinyl-2-L-amino-6-oxoheptanedioate  (cytosol)
   Genes: dapD [WP_025316068_1]

8. Succinyldiaminopimelate transaminase, EC 2.6.1.17
   2-Oxoglutarate + N-Succinyl-LL-2,6-diaminoheptanedioate <=> L-Glutamate + N-Succinyl-2-L-amino-6-oxoheptanedioate  (cytosol)
   Genes: GAPWK_RS02655 [WP_025314749_1] or GAPWK_RS08925 [WP_025315888_1]

9. Homoserine kinase, EC 2.7.1.39
   ATP + L-Homoserine => ADP + H+ + O-Phospho-L-homoserine  (cytosol)
   Genes: thrB [WP_025314696_1]

10. Threonine synthase, EC 4.2.3.1
   H2O + O-Phospho-L-homoserine => Phosphate + L-Threonine  (cytosol)
   Genes: thrC [WP_025314697_1]

11. Succinyl-diaminopimelate desuccinylase, EC 3.5.1.18
   H2O + N-Succinyl-LL-2,6-diaminoheptanedioate => LL-2,6-Diaminoheptanedioate + Succinate  (cytosol)
   Genes: dapE [WP_025315792_1]

12. Diaminopimelate epimerase, EC 5.1.1.7
   LL-2,6-Diaminoheptanedioate <=> Meso-2,6-Diaminoheptanedioate  (cytosol)
   Genes: dapF [WP_025315041_1]

13. Diaminopimelate decarboxylase, EC 4.1.1.20
   Meso-2,6-Diaminoheptanedioate + H+ => CO2 + L-Lysine  (cytosol)
   Genes: dokD [WP_025314636_1] or lysA [WP_025315040_1]

Subsystem: Threonine and Lysine Metabolism